Organism: Coffea canephora
Source: MapMan bin assignment (PLAZA 5.0)

Genes assigned to this bin (1):
- Cc06_g13240

MapMan bin: Lipid metabolism > lipid degradation > glycerol metabolism > glycerol-3-phosphatase
Identifier: 5.7.4.1
Parent bin: Lipid metabolism > lipid degradation > glycerol metabolism
